One subsystem of EMBL GEMs Flavobacterium antarcticum DSM 19726, a genome-scale metabolic model of Flavobacterium antarcticum DSM 19726: 9 reactions and 6 genes.
The model file names no subsystems; reactions are grouped by the subsystem or pathway that their identifiers have in BiGG, VMH, KEGG or MetaCyc, so a group may be only a fragment of its pathway.

1. Murein L,D-carboxypeptidase (murein4p4p) (periplasm), EC 3.4.17.13
   H2O + Two linked disacharide tetrapeptide murein units (uncrosslinked, middle of chain) -> D-Alanine + Two linked disacharide tetrapeptide and tripeptide murein units (uncrosslinked, middle of chain)  (periplasm)

2. Murein polymerizing transglycosylase
   2 Undecaprenyl-diphospho-N-acetylmuramoyl-(N-acetylglucosamine)-L-ala-D-glu-meso-2,6-diaminopimeloyl-D-ala-D-ala [cytosol] -> 2 H+ [cytosol] + 2 Undecaprenyl diphosphate [cytosol] + Two linked disacharide pentapeptide murein units (uncrosslinked, middle of chain) [periplasm]
   Genes: WP_022826741.1 or WP_022827631.1 or WP_022828940.1 or WP_051126932.1

3. Murein crosslinking transpeptidase 1A:(A2pm->D-ala) (periplasm)
   Two linked disacharide pentapeptide murein units (uncrosslinked, middle of chain) -> D-Alanine + Two disacharide linked murein units, pentapeptide crosslinked tetrapeptide (A2pm->D-ala) (middle of chain)  (periplasm)
   Genes: WP_022826585.1

4. Murein D,D-carboxypeptidase (murein5px4p) (periplasm), EC 3.4.16.4
   H2O + Two disacharide linked murein units, pentapeptide crosslinked tetrapeptide (A2pm->D-ala) (middle of chain) -> D-Alanine + Two disacharide linked murein units, tetrapeptide corsslinked tetrapeptide (A2pm->D-ala) (middle of chain)  (periplasm)

5. Murein crosslinking transpeptidase 1B:(A2pm->A2pm) (periplasm)
   Two linked disacharide pentapeptide murein units (uncrosslinked, middle of chain) -> D-Alanyl-D-alanine + Two disacharide linked murein units, pentapeptide corsslinked tripeptide (A2pm->A2pm) (middle of chain)  (periplasm)
   Genes: WP_022826585.1

6. Murein L,D-carboxypeptidase (murein5px3p) (periplasm), EC 3.4.17.13
   H2O + Two disacharide linked murein units, pentapeptide corsslinked tripeptide (A2pm->A2pm) (middle of chain) -> D-Alanyl-D-alanine + Two disacharide linked murein units, tripeptide crosslinked tripeptide (A2pm->A2pm) (middle of chain)  (periplasm)

7. Murein polymerizing transglycosylase 2 (three linked units)
   Undecaprenyl-diphospho-N-acetylmuramoyl-(N-acetylglucosamine)-L-ala-D-glu-meso-2,6-diaminopimeloyl-D-ala-D-ala [cytosol] + Two linked disacharide pentapeptide murein units (uncrosslinked, middle of chain) [periplasm] -> H+ [cytosol] + Undecaprenyl diphosphate [cytosol] + Three linked disacharide pentapeptide murein units (uncrosslinked, middle of chain) [periplasm]
   Genes: WP_022827578.1 or WP_051126932.1

8. Murein crosslinking transpeptidase 1A:(A2pm->D-ala) (periplasm)
   Three linked disacharide pentapeptide murein units (uncrosslinked, middle of chain) -> 2 D-Alanine + Three disacharide linked murein units (pentapeptide crosslinked tetrapeptide (A2pm->D-ala) tetrapeptide corsslinked tetrapeptide (A2pm->D-ala)) (middle of chain)  (periplasm)
   Genes: WP_022826585.1

9. Murein D,D-carboxypeptidase (murein5px4px4p) (periplasm), EC 3.4.16.4
   H2O + Three disacharide linked murein units (pentapeptide crosslinked tetrapeptide (A2pm->D-ala) tetrapeptide corsslinked tetrapeptide (A2pm->D-ala)) (middle of chain) -> D-Alanine + Three disacharide linked murein units (tetrapeptide crosslinked tetrapeptide (A2pm->D-ala) & tetrapeptide corsslinked tetrapeptide (A2pm->D-ala)) (middle of chain)  (periplasm)

Genes: WP_022826585.1, WP_022826741.1, WP_022827631.1, WP_022828940.1, WP_051126932.1, WP_022827578.1

Subsystem: Murein Biosynthesis